EMBL GEMs Erythrobacter longus DSM 6997: Alternate Carbon Metabolism
Organism: Erythrobacter longus DSM 6997
72 reactions and 50 genes.
The model file names no subsystems; reactions are grouped by the subsystem or pathway that their identifiers have in BiGG, VMH, KEGG or MetaCyc, so a group may be only a fragment of its pathway.

1. 2-dehydro-D-gluconate reductase (NADH) (2DGLCNRx)
   H+ + NADH + 2-Dehydro-D-gluconate => D-Gluconate + NAD+  (cytosol)
   Genes: WP_034957812.1

2. 5-dehydro-D-gluconate reductase (5DGLCNR), EC 1.1.1.69
   5-Dehydro-D-gluconate + H+ + NADPH <=> D-Gluconate + NADP+  (cytosol)
   Genes: WP_034958547.1

3. Gluconokinase (GNK), EC 2.7.1.12
   ATP + D-Gluconate => 6-Phospho-D-gluconate + ADP + H+  (cytosol)

4. 2-dehydro-D-gluconate reductase (NADPH) (2DGLCNRy), EC 1.1.1.215
   H+ + NADPH + 2-Dehydro-D-gluconate => D-Gluconate + NADP+  (cytosol)
   Genes: WP_034957812.1

5. Acetate-CoA ligase (ADP-forming) (ACCOAL), EC 6.2.1.13
   ATP + CoA + Propionate (n-C3:0) => ADP + Phosphate + Propanoyl-CoA  (cytosol)

6. Pyruvate synthase (POR3b)
   2-Oxobutanoate + CoA + Ferredoxin (oxidized form 4:2) <=> CO2 + H+ + Propanoyl-CoA + Ferredoxin (reduced form 4:2)  (cytosol)

7. 4-methyl-2-oxopentaoate dehydrogenase (ferredoxin) (VOR1b)
   4-Methyl-2-oxopentanoate + CoA + Ferredoxin (oxidized form 4:2) <=> CO2 + H+ + Isovaleryl-CoA + Ferredoxin (reduced form 4:2)  (cytosol)

8. 3-oxoacid CoA-transferase (Succinyl-CoA: 3-methylbutanoate) (OCOAT2r)
   Succinyl-CoA + 3-Methylbutanoic acid <=> Succinate + Isovaleryl-CoA  (cytosol)

9. N-acetylmuramate 6-phosphate hydrolase (ACM6PH), EC 4.2.1.126
   N-acetylmuramate 6-phosphate + H2O => N-Acetyl-D-glucosamine 6-phosphate + D-Lactate  (cytosol)

10. N-acetylglucosamine-6-phosphate deacetylase (AGDC), EC 3.5.1.25
   N-Acetyl-D-glucosamine 6-phosphate + H2O => Acetate + D-Glucosamine 6-phosphate  (cytosol)
   Genes: WP_034961288.1

11. N-acetylmannosamine 6-phosphate epimerase (AMANAPEr), EC 5.1.3.9
   N-Acetyl-D-mannosamine 6-phosphate <=> N-Acetyl-D-glucosamine 6-phosphate  (cytosol)

12. Alcohol dehydrogenase (methanol) (ALCD1), EC 1.1.1.244
   Methanol + NAD+ <=> Formaldehyde + H+ + NADH  (cytosol)
   Genes: WP_034959418.1

13. Alcohol dehydrogenase (glycerol) (ALCD19), EC 1.1.1.72
   D-Glyceraldehyde + H+ + NADH <=> Glycerol + NAD+  (cytosol)
   Genes: WP_034958404.1 or WP_034959418.1

14. Glycerol kinase (GLYK), EC 2.7.1.30
   ATP + Glycerol => ADP + Glycerol 3-phosphate + H+  (cytosol)
   Genes: WP_034959691.1

15. Glycerol-3-phosphate dehydrogenase (NADP) (G3PD2), EC 1.1.1.94
   Glycerol 3-phosphate + NADP+ <=> Dihydroxyacetone phosphate + H+ + NADPH  (cytosol)
   Genes: WP_034958395.1

16. Alcohol dehydrogenase (butanol) (ALCD4), EC 1.1.1, 1.1.1.-
   NAD+ + Butanol <=> Butanal + H+ + NADH  (cytosol)
   Genes: WP_034959418.1

17. Aldehyde dehydrogenase (butanal, NAD) (ALDD4)
   Butanal + H2O + NAD+ => Butyrate (n-C4:0) + 2 H+ + NADH  (cytosol)
   Genes: WP_034961422.1

18. Aldehyde dehydrogenase (phenylacetaldehyde, NAD) (ALDD19xr), EC 1.2.1.5
   H2O + NAD+ + Phenylacetaldehyde <=> 2 H+ + NADH + Phenylacetic acid  (cytosol)
   Genes: WP_034961422.1

19. Allantoate amidohydrolase (ALLTAMH), EC 3.5.3.9
   Allantoate + 2 H+ + 2 H2O => CO2 + 2 Ammonium + (-)-Ureidoglycolate  (cytosol)

20. N-acetyl-D-mannosamine kinase (AMANK), EC 2.7.1.60
   N-Acetyl-D-mannosamine + ATP => N-Acetyl-D-mannosamine 6-phosphate + ADP + H+  (cytosol)
   Genes: WP_081853277.1

21. L-fucose isomerase (ARABDI), EC 5.3.1.3
   D Arabinose <=> D-Ribulose  (cytosol)
   Genes: WP_034962429.1

22. L-arabinose isomerase (ARAI), EC 5.3.1.4
   L-Arabinose <=> L-Ribulose  (cytosol)

23. L-ribulokinase (L-ribulose) (RBK_L1), EC 2.7.1.16
   ATP + L-Ribulose => ADP + H+ + L-Ribulose 5-phosphate  (cytosol)

24. L-ribulose-phosphate 4-epimerase (RBP4E), EC 5.1.3.4
   L-Ribulose 5-phosphate <=> D-Xylulose 5-phosphate  (cytosol)
   Genes: WP_034959670.1

25. 3,5-cyclic-nucleotide phosphodiesterase (CDGUNPD)
   H2O + Cyclic diguanosine monophosphate => H+ + 5-Phosphoguanylyl(3->5)guanosine  (cytosol)
   Genes: WP_034957563.1 or WP_034957725.1 or WP_051699037.1 or WP_081853276.1

26. Formyl-CoA Transferase (FORCT), EC 2.8.3.16
   Formyl-CoA + Oxalate <=> Formate + Oxalyl-CoA  (cytosol)
   Genes: WP_034958427.1

27. A-galactosidase (melibiose) (GALS3), EC 3.2.1.22
   H2O + Melibiose => D-Galactose + D-Glucose  (cytosol)
   Genes: WP_081853330.1

28. Galactokinase (GALKr), EC 2.7.1.6
   ATP + D-Galactose <=> ADP + Alpha-D-Galactose 1-phosphate + H+  (cytosol)
   Genes: WP_034960013.1

29. Xylose isomerase (XYLI2), EC 5.3.1.5
   D-Glucose <=> D-Fructose  (cytosol)
   Genes: WP_034960420.1

30. Hexokinase (D-fructose:ATP) (HEX7), EC 2.7.1.4
   ATP + D-Fructose => ADP + D-Fructose 6-phosphate + H+  (cytosol)
   Genes: WP_034958495.1 or WP_034960695.1

31. Mannose-6-phosphate isomerase (MAN6PI), EC 5.3.1.8
   D-Mannose 6-phosphate <=> D-Fructose 6-phosphate  (cytosol)
   Genes: WP_034958621.1 or WP_034961072.1

32. 4-hydroxy-2-oxopentanoate aldolase (HOPNTAL), EC 4.1.3.39
   4-Hydroxy-2-oxopentanoate => Acetaldehyde + Pyruvate  (cytosol)

33. Aldehyde dehydrogenase (acetaldehyde, NAD) (ALDD2x), EC 1.2.1.5
   Acetaldehyde + H2O + NAD+ => Acetate + 2 H+ + NADH  (cytosol)
   Genes: WP_034961422.1

34. Hydroxypyruvate isomerase (HPYRI), EC 5.3.1.22
   Hydroxypyruvate <=> 2-Hydroxy-3-oxopropanoate  (cytosol)

35. Tartronate semialdehyde reductase (TRSARr), EC 1.1.1.60
   2-Hydroxy-3-oxopropanoate + H+ + NADH <=> (R)-Glycerate + NAD+  (cytosol)
   Genes: WP_034959820.1

36. Hydroxypyruvate reductase (NADH) (HPYRRx), EC 1.1.1.81
   H+ + Hydroxypyruvate + NADH => (R)-Glycerate + NAD+  (cytosol)
   Genes: WP_034957812.1 or WP_034959433.1

37. Hydroxypyruvate reductase (NADPH) (HPYRRy), EC 1.1.1.81
   H+ + Hydroxypyruvate + NADPH => (R)-Glycerate + NADP+  (cytosol)
   Genes: WP_034957812.1

38. B-galactosidase (LACZ), EC 3.2.1.23
   H2O + Lactose => D-Galactose + D-Glucose  (cytosol)
   Genes: WP_034960029.1

39. B-galactosidase (LACZpp), EC 3.2.1.23
   H2O + Lactose => D-Galactose + D-Glucose  (periplasm)
   Genes: WP_034958462.1 or WP_034960439.1

40. Lactaldehyde dehydrogenase (LCADi), EC 1.2.1.22
   H2O + L-Lactaldehyde + NAD+ => 2 H+ + L-Lactate + NADH  (cytosol)
   Genes: WP_034958404.1 or WP_034961422.1

41. Lacaldehyde reductase (S-propane-1,2-diol forming) (LCARS), EC 1.1.1.77
   H+ + L-Lactaldehyde + NADH <=> (S)-Propane-1,2-diol + NAD+  (cytosol)
   Genes: WP_034959418.1

42. 2-methylcitrate dehydratase (MCITD), EC 4.2.1.79
   2-Methylcitrate => Cis-2-Methylaconitate + H2O  (cytosol)

43. 2-methylisocitrate dehydratase (MICITDr), EC 4.2.1.99
   Cis-2-Methylaconitate + H2O <=> Methylisocitrate  (cytosol)
   Genes: WP_034958459.1 or WP_034962060.1

44. Maltodextrin glucosidase (maltoheptaose) (MLTG5), EC 3.2.1.20
   H2O + Maltoheptaose => D-Glucose + Maltohexaose  (cytosol)
   Genes: WP_051698951.1

45. Maltodextrin glucosidase (maltohexaose) (MLTG4), EC 3.2.1.20
   H2O + Maltohexaose => D-Glucose + Maltopentaose  (cytosol)
   Genes: WP_051698951.1

46. Maltodextrin glucosidase (maltopentaose) (MLTG3), EC 3.2.1.74
   H2O + Maltopentaose => D-Glucose + Maltotetraose  (cytosol)
   Genes: WP_051698951.1

47. Maltodextrin glucosidase (maltotetraose) (MLTG2)
   H2O + Maltotetraose => D-Glucose + Maltotriose  (cytosol)
   Genes: WP_051698951.1

48. Maltodextrin glucosidase (maltotriose) (MLTG1), EC 3.2.1.20
   H2O + Maltotriose => D-Glucose + Maltose  (cytosol)
   Genes: WP_051698951.1

49. Maltose trehalose isomerase (MTI), EC 5.4.99.16
   Trehalose <=> Maltose  (cytosol)
   Genes: WP_081853256.1

50. Methylmalonyl-CoA mutase (MMM)
   Succinyl-CoA => (S)-Methylmalonyl-CoA  (cytosol)
   Genes: WP_034957452.1

51. Methylmalonyl-CoA decarboxylase (MMCD), EC 4.1.1.9
   H+ + (S)-Methylmalonyl-CoA => CO2 + Propanoyl-CoA  (cytosol)

52. Methylmalonyl-CoA epimerase (MME), EC 5.1.99.1
   (R)-Methylmalonyl-CoA <=> (S)-Methylmalonyl-CoA  (cytosol)
   Genes: WP_034957446.1 or WP_034962170.1

53. Methylmalonyl-CoA mutase (MMM2), EC 5.4.99.2
   Succinyl-CoA => (R)-Methylmalonyl-CoA  (cytosol)
   Genes: WP_034957452.1

54. Ring 1,2-phenylacetyl-CoA epoxidase (NADPH) (PACCOAE)
   H+ + NADPH + O2 + Phenylacetyl-CoA => H2O + NADP+ + Ring 1,2-epoxyphenylacetyl-CoA  (cytosol)

55. Ring 1,2-epoxyphenylacetyl-CoA isomerase (oxepin-CoA forming) (REPHACCOAI)
   Ring 1,2-epoxyphenylacetyl-CoA <=> 2-oxepin-2(3H)-ylideneacetyl-CoA  (cytosol)
   Genes: WP_034957447.1 or WP_034959799.1

56. Oxepin-CoA hydrolase/ 3-oxo-5,6-dehydrosuberyl-CoA semialdehyde dehydrogenase (NADP+) (OXCOAHDH)
   2-oxepin-2(3H)-ylideneacetyl-CoA + 2 H2O + NADP+ => 3-oxo-5,6-dehydrosuberyl-CoA + 2 H+ + NADPH  (cytosol)
   Genes: WP_034961631.1

57. 3-oxo-5,6-dehydrosuberyl-CoA thiolase (OXDHCOAT), EC 2.3.1.223
   3-oxo-5,6-dehydrosuberyl-CoA + CoA => 2,3-dehydroadipyl-CoA + Acetyl-CoA  (cytosol)
   Genes: WP_034959799.1 and WP_034961603.1

58. 2,3-dehydroadipyl-CoA hydratase (DHACOAH), EC 4.2.1.17
   2,3-dehydroadipyl-CoA + H2O <=> (3S)-3-Hydroxyadipyl-CoA  (cytosol)
   Genes: WP_034957838.1

59. 3-hydroxyadipyl-CoA dehydrogenase (NAD+) (HADPCOADH3), EC 1.1.1.35
   (3S)-3-Hydroxyadipyl-CoA + NAD+ <=> H+ + NADH + 3-Oxoadipyl-CoA  (cytosol)

60. Phosphoglycolate phosphatase (PGLYCP), EC 3.1.3.18
   2-Phosphoglycolate + H2O => Glycolate + Phosphate  (cytosol)
   Genes: WP_034958329.1 or WP_034959775.1

61. Phosphoglucomutase (PGMT), EC 5.4.2.5
   D-Glucose 1-phosphate <=> D-Glucose 6-phosphate  (cytosol)
   Genes: WP_034960869.1

62. Alpha,alpha-trehalose-phosphate synthase (UDP-forming) (TRE6PS), EC 2.4.1.15
   D-Glucose 6-phosphate + UDPglucose => H+ + Alpha,alpha'-Trehalose 6-phosphate + UDP  (cytosol)
   Genes: WP_034957391.1

63. Trehalose-6-phosphate hydrolase (TRE6PH), EC 3.2.1.93
   H2O + Alpha,alpha'-Trehalose 6-phosphate => D-Glucose 6-phosphate + D-Glucose  (cytosol)
   Genes: WP_051698951.1

64. Trehalose-phosphatase (TRE6PP), EC 3.1.3.12
   H2O + Alpha,alpha'-Trehalose 6-phosphate => Phosphate + Trehalose  (cytosol)
   Genes: WP_034957388.1 or WP_034957391.1

65. Phosphomannomutase (PMANM), EC 5.4.2.8
   D-Mannose 1-phosphate <=> D-Mannose 6-phosphate  (cytosol)
   Genes: WP_034962422.1

66. Ribokinase (RBK), EC 2.7.1.15
   ATP + D-Ribose => ADP + H+ + Alpha-D-Ribose 5-phosphate  (cytosol)

67. Sucrose hydrolyzing enzyme (SUCR), EC 3.2.1.48
   H2O + Sucrose => D-Fructose + D-Glucose  (cytosol)
   Genes: WP_051698951.1

68. Taurine dioxygenase (TAUDO), EC 1.14.11.17
   2-Oxoglutarate + O2 + Taurine => Aminoacetaldehyde + CO2 + H+ + Sulfite + Succinate  (cytosol)
   Genes: WP_034958310.1

69. Alpha,alpha-trehalase (periplasm) (TREHpp), EC 3.2.1.28
   H2O + Trehalose => 2 D-Glucose  (periplasm)

70. UDPglucose 4-epimerase (UDPG4E), EC 5.1.3.2
   UDPglucose <=> UDPgalactose  (cytosol)
   Genes: WP_034959864.1 or WP_051699357.1

71. Xylose isomerase (XYLI1), EC 5.3.1.5
   D-Xylose <=> D-Xylulose  (cytosol)
   Genes: WP_034960420.1

72. Xylulokinase (XYLK), EC 2.7.1.17
   ATP + D-Xylulose => ADP + H+ + D-Xylulose 5-phosphate  (cytosol)
   Genes: WP_034960421.1

Genes: WP_034957812.1, WP_034958547.1, WP_034961288.1, WP_034959418.1, WP_034958404.1, WP_034961422.1, WP_081853277.1, WP_034962429.1, WP_034957563.1, WP_034957725.1, WP_051699037.1, WP_081853276.1, WP_034957838.1, WP_034958427.1, WP_034958395.1, WP_034960013.1, WP_081853330.1, WP_034959691.1, WP_034958495.1, WP_034960695.1, WP_034959433.1, WP_034960029.1, WP_034958462.1, WP_034960439.1, WP_034958621.1, WP_034961072.1, WP_034958459.1, WP_034962060.1, WP_051698951.1, WP_034957446.1, WP_034962170.1, WP_034957452.1, WP_081853256.1, WP_034961631.1, WP_034959799.1, WP_034961603.1, WP_034958329.1, WP_034959775.1, WP_034960869.1, WP_034962422.1, WP_034959670.1, WP_034957447.1, WP_034958310.1, WP_034957388.1, WP_034957391.1, WP_034959820.1, WP_034959864.1, WP_051699357.1, WP_034960420.1, WP_034960421.1